Gut microbiome atlas model msp_0966: Reactions with no subsystem (part 2 of 2)
Organism: unclassified Clostridiales 4 (metagenomic species pangenome msp_0966)
393 reactions.

- H2O + two linked disacharide pentapeptide and tripeptide murein units (uncrosslinked, middle of chain) <-> D-Alanine + two linked disacharide tetrapeptide and tripeptide murein units (uncrosslinked, middle of chain) in the cytosol. murein D,D-carboxypeptidase (murein5p3p) (periplasm) (EC 3.4.16.4), no gene assigned.
- H2O + two linked disacharide tetrapeptide and tripeptide murein units (uncrosslinked, middle of chain) <-> D-Alanine + two linked disacharide tripeptide murein units (uncrosslinked, middle of chain) in the cytosol. murein L,D-carboxypeptidase (murein4p3p) (periplasm) (EC 3.4.17.13), no gene assigned.
- H2O + two disacharide linked murein units, pentapeptide crosslinked tetrapeptide (A2pm->D-ala) (middle of chain) <-> two linked disacharide pentapeptide and tetrapeptide murein units (uncrosslinked, middle of chain) in the cytosol. murein D,D-endopeptidase (murein5px4p) (periplasm), no gene assigned.
- Undecaprenylphosphate + UDP-N-acetylmuramoyl-L-alanyl-D-glutamyl-L-lysyl-D-alanyl-D-alanine <-> UMP + N-acetylmuramoyl-L-alanyl-D-glutamyl-L-lysyl-D-alanyl-D-alanine-diphosphoundecaprenol in the cytosol. UDPMurAc(oyl-L-Ala-D-gamma-Glu-L-Lys-D-Ala-D-Ala):undecaprenyl- (EC 2.7.8.13), no gene assigned.
- UDP-N-acetylglucosamine + N-acetylmuramoyl-L-alanyl-D-glutamyl-L-lysyl-D-alanyl-D-alanine-diphosphoundecaprenol <-> UDP + Undecaprenyl-diphospho-N-acetylmuramoyl-(N-acetylglucosamine)-L-alanyl-D-glutamyl-L-lysyl-D-alanyl-D-alanine in the cytosol. UDP-N-acetylglucosamine-N-acetylmuramyl-(pentapeptide)pyrophosphoryl-undecaprenol N-acetylglucosamine transferase (EC 2.4.1.227), no gene assigned.
- ATP + NH3 + Undecaprenyl-diphospho-N-acetylmuramoyl-(N-acetylglucosamine)-L-alanyl-D-glutamyl-L-lysyl-D-alanyl-D-alanine -> ADP + Phosphate + H+ + Undecaprenyl-diphospho-N-acetylmuramoyl-(N-acetylglucosamine)-L-alanyl-D-glutaminyl-L-lysyl-D-alanyl-D-alanine in the cytosol. Undecaprenyl-diphospho-N-acetylmuramoyl-(N-acetylglucosamine)- (EC 6.3.1.2), no gene assigned.
- NADH + H+ + L-Sorbose -> NAD + L-Iditol in the cytosol. L-iditol:NAD+ 2-oxidoreductase (EC 1.1.1.14), no gene assigned.
- NADPH + H+ + CoA-disulfide -> NADP + 2 CoA in the cytosol. CoA:NADP+ oxidoreductase (EC 1.8.1.14), no gene assigned.
- H2O + 5'-Ribonucleotide -> Phosphate + H+ + Ribonucleoside in the cytosol. 5'-ribonucleotide phosphohydrolase (EC 3.1.3.5), no gene assigned.
- ATP + CoA + H+ + fa1 -> PPi + AMP + fa1coa in the cytosol. FACOAL140(ISO) (EC 6.2.1.3), no gene assigned.
- ATP + CoA + H+ + fa4 -> PPi + AMP + fa4coa in the cytosol. FACOAL150(anteiso) (EC 6.2.1.3), no gene assigned.
- ATP + CoA + H+ + fa3 -> PPi + AMP + fa3coa in the cytosol. FACOAL150(ISO) (EC 6.2.1.3), no gene assigned.
- ATP + CoA + H+ + fa6 -> PPi + AMP + fa6coa in the cytosol. FACOAL160(ISO) (EC 6.2.1.3), no gene assigned.
- ATP + CoA + H+ + fa12 -> PPi + AMP + fa12coa in the cytosol. FACOAL170(anteiso) (EC 6.2.1.3), no gene assigned.
- ATP + CoA + H+ + fa11 -> PPi + AMP + fa11coa in the cytosol. FACOAL170(ISO) (EC 6.2.1.3), no gene assigned.
- H2O2 + 2 Cl- + 2 RH <-> 2 H2O + 2 RCl in the cytosol. Chloride:hydrogen-peroxide oxidoreductase (EC 1.11.1.10), no gene assigned.
- NADH + NH3 + 2-Oxo acid -> H2O + NAD + alpha-Amino acid in the cytosol. rxn05778 (EC 1.4.1.1, 1.4.1.2, 1.4.1.3, 1.4.1.4, 1.4.1.5, 1.4.1.7, 1.4.1.8, 1.4.1.9, 1.4.1.10, 1.4.1.12, 1.4.1.15, 1.4.1.19, 1.4.1.20), no gene assigned.
- NADPH + NH3 + 2-Oxo acid -> H2O + NADP + alpha-Amino acid in the cytosol. rxn05779 (EC 1.4.1.1, 1.4.1.2, 1.4.1.3, 1.4.1.4, 1.4.1.5, 1.4.1.7, 1.4.1.8, 1.4.1.9, 1.4.1.10, 1.4.1.12, 1.4.1.15, 1.4.1.19, 1.4.1.20), no gene assigned.
- NADH + H+ + Ketone -> NAD + Secondary alcohol in the cytosol. Secondary_alcohol:NAD+ oxidoreductase (EC 1.1.1.1), no gene assigned.
- NADPH + H+ + RCHO -> NADP + 1-Alcohol in the cytosol. primary_alcohol:NADP+ oxidoreductase (EC 1.1.1.2, 1.1.1.71), no gene assigned.
- H2O + 1-Haloalkane <-> H+ + 1-Alcohol + Halide in the cytosol. 1-Haloalkane halidohydrolase (EC 3.8.1.5), no gene assigned.
- 2 NADH + H+ + L-Histidine -> H2O + 2 NAD + L-Histidinal in the cytosol. L-Histidinal:NAD+ oxidoreductase (EC 1.1.1.23), no gene assigned.
- 2 H2O + Lecithin -> 2 Carboxylic acid + 2 H+ + Glycerophosphocholine in the cytosol. 2-Lysophosphatidylcholine acylhydrolase (EC 3.1.1.5), no gene assigned.
- NADH + H+ + trans-2,3-Dehydroacyl-[acyl-carrier protein] -> NAD + Acyl-[acyl-carrier protein] in the cytosol. acyl-[acyl-carrier-protein]:NAD+ oxidoreductase (EC 1.3.1.9), no gene assigned.
- NADPH + H+ + trans-2,3-Dehydroacyl-[acyl-carrier protein] -> NADP + Acyl-[acyl-carrier protein] in the cytosol. Acyl-[acyl-carrier protein]:NADP+ oxidoreductase (A-specific) (EC 1.3.1.10, 1.3.1.39), no gene assigned.
- NADH + H+ + Q -> NAD + QH2 in the cytosol. NADH:ubiquinone oxidoreductase (EC 1.6.5.3), no gene assigned.
- Q + Reduced electron-transferring flavoprotein <-> QH2 + Electron-transferring flavoprotein in the cytosol. Electron-transferring-flavoprotein:ubiquinone oxidoreductase (EC 1.5.5.1), no gene assigned.
- H2O + Protein glutamine -> NH3 + Protein glutamate in the cytosol. Protein glutamine amidohydrolase (EC 3.5.1.44), no gene assigned.
- UDP-N-acetylglucosamine + 1-Phosphatidyl-myo-inositol <-> UDP + N-Acetyl-D-glucosaminylphosphatidylinositol in the cytosol. UDP-N-acetyl-D-glucosamine:phosphatidylinositol (EC 2.4.1.198), no gene assigned.
- S-Adenosyl-L-methionine + DNA adenine -> S-Adenosyl-homocysteine + H+ + DNA 6-methylaminopurine in the cytosol. rxn06285 (EC 2.1.1.72), no gene assigned.
- tRNA uridine -> tRNA pseudouridine in the cytosol. tRNA-uridine uracilmutase (EC 5.4.99.12), no gene assigned.
- H2O + alpha-L-Fucoside -> Alcohol + L-Fucose in the cytosol. alpha-L-fucoside fucohydrolase (EC 3.2.1.51), no gene assigned.
- H2O + GM3 -> Neu5Ac + LacCer in the cytosol. rxn06394 (EC 3.2.1.18), no gene assigned.
- Base Q + tRNA guanine -> H+ + Guanine + tRNA queuine in the cytosol. tRNA-guanine:queuine tRNA-ribosyltransferase (EC 2.4.2.29), no gene assigned.
- H2O + Monocarboxylic acid amide -> NH3 + Carboxylic acid in the cytosol. Monocarboxylic acid amide amidohydrolase (EC 3.5.1.4), no gene assigned.
- UDP-glucose + (Glycerophosphate)n <-> UDP + alpha-D-Glucosylpoly(glycerol phosphate) in the cytosol. UDPglucose:poly(glycerol-phosphate) alpha-D-glucosyltransferase (EC 2.4.1.52), no gene assigned.
- H2O + S-(2-Hydroxyacyl)glutathione -> GSH + 2-Hydroxy carboxylate in the cytosol. S-(2-Hydroxyacyl)glutathione hydrolase (EC 3.1.2.6), no gene assigned.
- 2 GSH + 2 H+ + Arsenate <-> H2O + Oxidized glutathione + Arsenite in the cytosol. arsenate reductase (EC 1.20.4.1), no gene assigned.
- H2O + N-Substituted aminoacyl-tRNA -> H+ + tRNA + N-Substituted amino acid in the cytosol. Aminoacyl-tRNA aminoacylhydrolase (EC 3.1.1.29), no gene assigned.
- H2O + DGDG -> Galactose + MGDG in the cytosol. Digalactosyl-diacylglycerol galactohydrolase (EC 3.2.1.22), no gene assigned.
- ATP + H+ + BIOT + Apo-[acetyl-CoA carboxylase] -> PPi + AMP + Holo-[acetyl-CoA carboxylase] in the cytosol. Biotin:apo-[acetyl-CoA:carbondioxide ligase (ADP-forming)] ligase (EC 6.3.4.15), no gene assigned.
- H2O + GD1a -> Neu5Ac + GM1 in the cytosol. rxn06760 (EC 3.2.1.18), no gene assigned.
- H2O + GM1 -> Galactose + GM2 in the cytosol. D-Galactosyl-N-acetyl-D-galactosaminyl-(N-acetylneuraminyl)-D- (EC 3.2.1.23), no gene assigned.
- H2O + GM2 -> Neu5Ac + GA2 in the cytosol. rxn06752 (EC 3.2.1.18), no gene assigned.
- S-Adenosyl-L-methionine + Dihydroflavodoxin + [Formate C-acetyltransferase]-glycine <-> L-Methionine + 5'-Deoxyadenosine + Flavodoxin semiquinone + [Formate C-acetyltransferase]-glycin-2-yl radical in the cytosol. Formate acetyltransferase-glycine (EC 1.97.1.4), no gene assigned.
- H2O + L-Methionine + trdox <-> trdrd + L-Methionine (S)-S-oxide in the cytosol. L-methionine:thioredoxin-disulfide S-oxidoreductase (EC 1.8.4.11, 1.8.4.13), no gene assigned.
- H2S2O3 + O-Acetyl-L-serine + trdrd -> Acetate + Sulfite + L-Cysteine + trdox in the cytosol. cysteine synthase (Thiosulfate) (EC 4.2.99.8, 2.5.1.47, 2.5.1.49), no gene assigned.
- H2O + trdox + Peptide-L-methionine <-> trdrd + Peptide-L-methionine (S)-S-oxide in the cytosol. peptide-L-methionine:thioredoxin-disulfide S-oxidoreductase (EC 1.8.4.11), no gene assigned.
- trdrd + Ribonucleoside diphosphate -> H2O + 2'-Deoxyribonucleoside diphosphate + trdox in the cytosol. 2'-Deoxyribonucleoside diphosphate:oxidized-thioredoxin (EC 1.17.4.1), no gene assigned.
- H2O + trdox + Peptide-L-methionine <-> trdrd + Peptide-L-methionine (R)-S-oxide in the cytosol. peptide-methionine:thioredoxin-disulfide S-oxidoreductase (EC 1.8.4.12), no gene assigned.
- Ribonucleoside triphosphate + trdrd -> H2O + 2'-Deoxyribonucleoside triphosphate + trdox in the cytosol. 2'-Deoxyribonucleoside triphosphate:oxydized-thioredoxin (EC 1.17.4.2), no gene assigned.
- H2O + Cyanoglycoside -> D-Glucose + Cyanohydrin in the cytosol. Cyanoglycoside glucohydrolase (EC 3.2.1.21), no gene assigned.
- cis-3-Chloro-2-propene-1-ol -> 2 H+ + cis-3-Chloroallyl aldehyde in the cytosol. rxn06889 (EC 1.1.1.1), no gene assigned.
- H2O + Formyl-L-methionyl peptide <-> Formate + H+ + Methionyl peptide in the cytosol. Formyl-L-methionyl peptide amidohydrolase (EC 3.5.1.88), no gene assigned.
- 2 H+ + O2- + Reduced rubredoxin <-> H2O2 + Oxidized rubredoxin in the cytosol. rubredoxin:superoxide oxidoreductase (EC 1.15.1.2), no gene assigned.
- H2O + Amide -> NH3 + Carboxylic acid in the cytosol. rxn07056 (EC 3.5.1.1, 3.5.1.2, 3.5.1.3, 3.5.1.4, 3.5.1.5, 3.5.1.6, 3.5.1.12, 3.5.1.19, 3.5.1.20, 3.5.1.29, 3.5.1.30, 3.5.1.35, 3.5.1.38, 3.5.1.42, 3.5.1.43, 3.5.1.44), no gene assigned.
- NH3 + Amide -> H2O + H+ + Amidines in the cytosol. rxn07059 (EC 3.5.3.5, 3.5.3.6, 3.5.3.9, 3.5.3.12, 3.5.3.13), no gene assigned.
- NADPH + H+ + 3-oxo-cis-dodec-5-enoyl-[acyl-carrier protein] -> NADP + (R)-3-hydroxy-cis-dodec-5-enoyl-[acyl-carrier protein] in the cytosol. 3-oxoacyl-[acyl-carrier-protein] reductase (n-C12:1) (EC 1.1.1.100), no gene assigned.
- NADPH + H+ + 3-oxo-cis-myristol-7-eoyl-[acyl-carrier protein] -> NADP + (R)-3-hydroxy-cis-myristol-7-eoyl-[acyl-carrier protein] in the cytosol. 3-oxoacyl-[acyl-carrier-protein] reductase (n-C14:1) (EC 1.1.1.100), no gene assigned.
- NADPH + H+ + 3-oxo-cis-palm-9-eoyl-[acyl-carrier protein] -> NADP + (R)-3-hydroxy-cis-palm-9-eoyl-[acyl-carrier protein] in the cytosol. 3-oxoacyl-[acyl-carrier-protein] reductase (n-C16:1) (EC 1.1.1.100), no gene assigned.
- NADPH + H+ + 3-Oxooctadecanoyl-[acyl-carrier protein] -> NADP + R-3-Hydroxyoctadecanoyl-acyl-carrierprotein- in the cytosol. 3-oxoacyl-[acyl-carrier-protein] reductase (n-C18:0) (EC 1.1.1.100), no gene assigned.
- NADPH + H+ + 3-oxo-cis-vacc-11-enoyl-[acyl-carrier protein] -> NADP + (R)-3-hydroxy-cis-vacc-11-enoyl-[acyl-carrier protein] in the cytosol. 3-oxoacyl-[acyl-carrier-protein] reductase (n-C18:1) (EC 1.1.1.100), no gene assigned.
- NADPH + H+ + Acetoacetyl-ACP -> NADP + (R)-3-Hydroxyacyl-[acyl-carrier protein] in the cytosol. 3-oxoacyl-[acyl-carrier-protein] reductase (n-C4:0) (EC 1.1.1.100), no gene assigned.
- H2O + N-Acetyl-D-galactosamine 1-phosphate -> Phosphate + H+ + N-Acetyl-D-chondrosamine in the cytosol. N-acetyl-D-galactosamine 1-phosphatase (periplasm) (EC 3.1.3.10), no gene assigned.
- H2O + N-Acetyl-D-glucosamine1-phosphate -> Phosphate + H+ + N-Acetyl-D-glucosamine in the cytosol. N-acetyl-D-glucosamine 1-phosphatase (periplasm) (EC 3.1.3.10), no gene assigned.
- ATP + 1,2-Diacyl-sn-glycerol didodecanoyl -> ADP + 1,2-didodecanoyl-sn-glycerol 3-phosphate in the cytosol. diacylglycerol kinase (n-C12:0) (EC 2.7.1.107), no gene assigned.
- ATP + 1,2-Diacyl-sn-glycerol ditetradecanoyl -> ADP + 1,2-ditetradecanoyl-sn-glycerol 3-phosphate in the cytosol. diacylglycerol kinase (n-C14:0) (EC 2.7.1.107), no gene assigned.
- ATP + 1,2-Diacyl-sn-glycerol ditetradec-7-enoyl -> ADP + 1,2-ditetradec-7-enoyl-sn-glycerol 3-phosphate in the cytosol. diacylglycerol kinase (n-C14:1) (EC 2.7.1.107), no gene assigned.
- ATP + 1,2-Diacyl-sn-glycerol dihexadecanoyl -> ADP + 1,2-dihexadecanoyl-sn-glycerol 3-phosphate in the cytosol. diacylglycerol kinase (n-C16:0) (EC 2.7.1.107), no gene assigned.
- ATP + 1,2-Diacyl-sn-glycerol dihexadec-9-enoyl -> ADP + 1,2-dihexadec-9-enoyl-sn-glycerol 3-phosphate in the cytosol. diacylglycerol kinase (n-C16:1) (EC 2.7.1.107), no gene assigned.
- ATP + 1,2-Diacyl-sn-glycerol dioctadecanoyl -> ADP + 1,2-dioctadecanoyl-sn-glycerol 3-phosphate in the cytosol. diacylglycerol kinase (n-C18:0) (EC 2.7.1.107), no gene assigned.
- ATP + 1,2-Diacyl-sn-glycerol dioctadec-11-enoyl -> ADP + 1,2-dioctadec-11-enoyl-sn-glycerol 3-phosphate in the cytosol. diacylglycerol kinase (n-C18:1) (EC 2.7.1.107), no gene assigned.
- NADH + H+ + trans-3-cis-5-dodecenoyl-[acyl-carrier protein] -> NAD + cis-dodec-5-enoyl-[acyl-carrier protein] in the cytosol. enoyl-[acyl-carrier-protein] reductase (NADH) (n-C12:1) (EC 1.3.1.9), no gene assigned.
- NADH + H+ + trans-3-cis-7-myristoleoyl-[acyl-carrier protein] -> NAD + Tetradecenoyl-ACP in the cytosol. enoyl-[acyl-carrier-protein] reductase (NADH) (n-C14:1) (EC 1.3.1.9), no gene assigned.
- H2O + Tetradecenoyl-ACP -> H+ + ACP + tetradecenoate in the cytosol. fatty-acyl-ACP hydrolase (EC 3.1.2.14), no gene assigned.
- NADH + H+ + trans-3-cis-9-palmitoleoyl-[acyl-carrier protein] -> NAD + Hexadecenoyl-ACP in the cytosol. enoyl-[acyl-carrier-protein] reductase (NADH) (n-C16:1) (EC 1.3.1.9), no gene assigned.
- H2O + Hexadecenoyl-ACP -> H+ + ACP + hexadecenoate in the cytosol. fatty-acyl-ACP hydrolase (EC 3.1.2.14), no gene assigned.
- NADH + H+ + trans-octadec-2-enoyl-[acyl-carrier protein] -> NAD + Octadecanoyl-ACP in the cytosol. enoyl-[acyl-carrier-protein] reductase (NADH) (n-C18:0) (EC 1.3.1.9), no gene assigned.
- NADH + H+ + trans-3-cis-11-vacceoyl-[acyl-carrier protein] -> NAD + Octadecenoyl-ACP in the cytosol. enoyl-[acyl-carrier-protein] reductase (NADH) (n-C18:1) (EC 1.3.1.9), no gene assigned.
- H2O + Octadecenoyl-ACP -> H+ + ACP + octadecenoate in the cytosol. fatty-acyl-ACP hydrolase (EC 3.1.2.14), no gene assigned.
- ATP + CoA + H+ + Decanoate -> PPi + AMP + Decanoyl-CoA in the cytosol. fatty-acid-CoA ligase (decanoate transport via vectoral Co-A coupling) (EC 6.2.1.3), no gene assigned.
- ATP + CoA + H+ + Hexanoate -> PPi + AMP + Hexanoyl-CoA in the cytosol. fatty-acid-CoA ligase (hexanoate transport via vectoral Co-A coupling) (EC 6.2.1.3), no gene assigned.
- ATP + CoA + H+ + octanoate -> PPi + AMP + Octanoyl-CoA in the cytosol. fatty-acid-CoA ligase (octanoate transport via vectoral Co-A coupling) (EC 6.2.1.3), no gene assigned.
- H2O + D-Galactose 1-phosphate -> Phosphate + H+ + Galactose in the cytosol. D-galactose 1-phosphatase (EC 3.1.3.10), no gene assigned.
- H2O + Glycerophosphoserine -> L-Serine + Glycerol-3-phosphate in the cytosol. Glycerophosphodiester phosphodiesterase (Glycerophosphoserine) (EC 3.1.4.46), no gene assigned.
- H2O + 1-Acyl-sn-glycero-3-phosphoethanolamine dodecanoyl -> H+ + Glycerophosphoethanolamine + ddca in the cytosol. Lysophospholipase L1 (2-acylglycerophosphoethanolamine, n-C12:0) (periplasm) (EC 3.1.1.5), no gene assigned.
- H2O + 1-Acyl-sn-glycero-3-phosphoethanolamine tetradecanoyl -> H+ + Glycerophosphoethanolamine + Myristic acid in the cytosol. Lysophospholipase L1 (2-acylglycerophosphoethanolamine, n-C14:0) (periplasm) (EC 3.1.1.5), no gene assigned.
- H2O + 1-Acyl-sn-glycero-3-phosphoethanolamine tetradec-7-enoyl -> H+ + Glycerophosphoethanolamine + tetradecenoate in the cytosol. Lysophospholipase L1 (2-acylglycerophosphoethanolamine, n-C14:1) (periplasm) (EC 3.1.1.5), no gene assigned.
- H2O + 1-Acyl-sn-glycero-3-phosphoethanolamine hexadecanoyl -> H+ + Palmitate + Glycerophosphoethanolamine in the cytosol. Lysophospholipase L1 (2-acylglycerophosphoethanolamine, n-C16:0) (periplasm) (EC 3.1.1.5), no gene assigned.
- H2O + 1-Acyl-sn-glycero-3-phosphoethanolamine hexadec-9-enoyl -> H+ + Glycerophosphoethanolamine + hexadecenoate in the cytosol. Lysophospholipase L1 (2-acylglycerophosphoethanolamine, n-C16:1) (periplasm) (EC 3.1.1.5), no gene assigned.
- H2O + H+ + L-2-Lysophosphatidylethanolamine -> Glycerophosphoethanolamine + ocdca in the cytosol. Lysophospholipase L1 (2-acylglycerophosphoethanolamine, n-C18:0) (periplasm) (EC 3.1.1.5), no gene assigned.
- H2O + L-2-Lysophosphatidylethanolamine -> H+ + Glycerophosphoethanolamine + octadecenoate in the cytosol. Lysophospholipase L1 (2-acylglycerophosphoethanolamine, n-C18:1) (periplasm) (EC 3.1.1.5), no gene assigned.
- H2O + 1-Acyl-sn-glycero-3-phosphoglycerol dodecanoyl -> H+ + ddca + Glycerophosphoglycerol in the cytosol. Lysophospholipase L1 (2-acylglycerophosphoglycerol, n-C12:0) (periplasm) (EC 3.1.1.5), no gene assigned.
- H2O + Glycerophosphoglycerol -> Glycerol-3-phosphate + Glycerol in the cytosol. Glycerophosphodiester phosphodiesterase (Glycerophosphoglycerol) (EC 3.1.4.46), no gene assigned.
- H2O + 1-Acyl-sn-glycero-3-phosphoglycerol tetradecanoyl -> H+ + Glycerophosphoglycerol + Myristic acid in the cytosol. Lysophospholipase L1 (2-acylglycerophosphoglycerol, n-C14:0) (periplasm) (EC 3.1.1.5), no gene assigned.
- H2O + 1-Acyl-sn-glycero-3-phosphoglycerol tetradec-7-enoyl -> H+ + Glycerophosphoglycerol + tetradecenoate in the cytosol. Lysophospholipase L1 (2-acylglycerophosphoglycerol, n-C14:1) (periplasm) (EC 3.1.1.5), no gene assigned.
- H2O + 1-Acyl-sn-glycero-3-phosphoglycerol hexadecanoyl -> H+ + Palmitate + Glycerophosphoglycerol in the cytosol. Lysophospholipase L1 (2-acylglycerophosphoglycerol, n-C16:0) (periplasm) (EC 3.1.1.5), no gene assigned.
- H2O + 1-Acyl-sn-glycero-3-phosphoglycerol hexadec-9-enoyl -> H+ + Glycerophosphoglycerol + hexadecenoate in the cytosol. Lysophospholipase L1 (2-acylglycerophosphoglycerol, n-C16:1) (periplasm) (EC 3.1.1.5), no gene assigned.
- H2O + 1-Acyl-sn-glycero-3-phosphoglycerol octadecanoyl -> H+ + ocdca + Glycerophosphoglycerol in the cytosol. Lysophospholipase L1 (2-acylglycerophosphoglycerol, n-C18:0) (periplasm) (EC 3.1.1.5), no gene assigned.
- H2O + 1-Acyl-sn-glycero-3-phosphoglycerol octadec-11-enoyl -> H+ + Glycerophosphoglycerol + octadecenoate in the cytosol. Lysophospholipase L1 (2-acylglycerophosphoglycerol, n-C18:1) (periplasm) (EC 3.1.1.5), no gene assigned.
- H2O + 2-dodecanoyl-sn-glycerol 3-phosphate -> H+ + Glycerol-3-phosphate + ddca in the cytosol. Lysophospholipase L2 (2-acylglycerophosphotidate, n-C12:0) (EC 3.1.1.5), no gene assigned.
- H2O + 2-tetradecanoyl-sn-glycerol 3-phosphate -> H+ + Glycerol-3-phosphate + Myristic acid in the cytosol. Lysophospholipase L2 (2-acylglycerophosphotidate, n-C14:0) (EC 3.1.1.5), no gene assigned.
- H2O + 2-tetradec-7-enoyl-sn-glycerol 3-phosphate -> H+ + Glycerol-3-phosphate + tetradecenoate in the cytosol. Lysophospholipase L2 (2-acylglycerophosphotidate, n-C14:1) (EC 3.1.1.5), no gene assigned.
- H2O + 2-hexadecanoyl-sn-glycerol 3-phosphate -> H+ + Glycerol-3-phosphate + Palmitate in the cytosol. Lysophospholipase L2 (2-acylglycerophosphotidate, n-C16:0) (EC 3.1.1.5), no gene assigned.
- H2O + 2-hexadec-9-enoyl-sn-glycerol 3-phosphate -> H+ + Glycerol-3-phosphate + hexadecenoate in the cytosol. Lysophospholipase L2 (2-acylglycerophosphotidate, n-C16:1) (EC 3.1.1.5), no gene assigned.
- H2O + 2-octadecanoyl-sn-glycerol 3-phosphate -> H+ + Glycerol-3-phosphate + ocdca in the cytosol. Lysophospholipase L2 (2-acylglycerophosphotidate, n-C18:0) (EC 3.1.1.5), no gene assigned.
- H2O + 2-octadec-11-enoyl-sn-glycerol 3-phosphate -> H+ + Glycerol-3-phosphate + octadecenoate in the cytosol. Lysophospholipase L2 (2-acylglycerophosphotidate, n-C18:1) (EC 3.1.1.5), no gene assigned.
- H2O + 2-Acyl-sn-glycero-3-phosphoethanolamine dodecanoyl -> H+ + Glycerophosphoethanolamine + ddca in the cytosol. Lysophospholipase L2 (2-acylglycerophosphoethanolamine, n-C12:0) (EC 3.1.1.5), no gene assigned.
- H2O + 2-Acyl-sn-glycero-3-phosphoethanolamine tetradecanoyl -> H+ + Glycerophosphoethanolamine + Myristic acid in the cytosol. Lysophospholipase L2 (2-acylglycerophosphoethanolamine, n-C14:0) (EC 3.1.1.5), no gene assigned.
- H2O + 2-Acyl-sn-glycero-3-phosphoethanolamine tetradec-7-enoyl -> H+ + Glycerophosphoethanolamine + tetradecenoate in the cytosol. Lysophospholipase L2 (2-acylglycerophosphoethanolamine, n-C14:1) (EC 3.1.1.5), no gene assigned.
- H2O + 2-Acyl-sn-glycero-3-phosphoethanolamine (n-C16:0) -> H+ + Palmitate + Glycerophosphoethanolamine in the cytosol. Lysophospholipase L2 (2-acylglycerophosphoethanolamine, n-C16:0) (EC 3.1.1.5), no gene assigned.
- H2O + 2-Acyl-sn-glycero-3-phosphoethanolamine hexadec-9-enoyl -> H+ + Glycerophosphoethanolamine + hexadecenoate in the cytosol. Lysophospholipase L2 (2-acylglycerophosphoethanolamine, n-C16:1) (EC 3.1.1.5), no gene assigned.
- H2O + 2-Acyl-sn-glycero-3-phosphoethanolamine (n-C18:0) -> H+ + Glycerophosphoethanolamine + ocdca in the cytosol. Lysophospholipase L2 (2-acylglycerophosphoethanolamine, n-C18:0) (EC 3.1.1.5), no gene assigned.
- H2O + 2-Acyl-sn-glycero-3-phosphoethanolamine octadec-11-enoyl -> H+ + Glycerophosphoethanolamine + octadecenoate in the cytosol. Lysophospholipase L2 (2-acylglycerophosphoethanolamine, n-C18:1) (EC 3.1.1.5), no gene assigned.
- H2O + 2-Acyl-sn-glycero-3-phosphoglycerol dodecanoyl -> H+ + ddca + Glycerophosphoglycerol in the cytosol. Lysophospholipase L2 (2-acylglycerophosphoglycerol, n-C12:0) (EC 3.1.1.5), no gene assigned.
- H2O + 2-Acyl-sn-glycero-3-phosphoglycerol tetradecanoyl -> H+ + Glycerophosphoglycerol + Myristic acid in the cytosol. Lysophospholipase L2 (2-acylglycerophosphoglycerol, n-C14:0) (EC 3.1.1.5), no gene assigned.
- H2O + 2-Acyl-sn-glycero-3-phosphoglycerol tetradec-7-enoyl -> H+ + Glycerophosphoglycerol + tetradecenoate in the cytosol. Lysophospholipase L2 (2-acylglycerophosphoglycerol, n-C14:1) (EC 3.1.1.5), no gene assigned.
- H2O + 2-Acyl-sn-glycero-3-phosphoglycerol hexadecanoyl -> H+ + Palmitate + Glycerophosphoglycerol in the cytosol. Lysophospholipase L2 (2-acylglycerophosphoglycerol, n-C16:0) (EC 3.1.1.5), no gene assigned.
- H2O + 2-Acyl-sn-glycero-3-phosphoglycerol hexadec-9-enoyl -> H+ + Glycerophosphoglycerol + hexadecenoate in the cytosol. Lysophospholipase L2 (2-acylglycerophosphoglycerol, n-C16:1) (EC 3.1.1.5), no gene assigned.
- H2O + 2-Acyl-sn-glycero-3-phosphoglycerol octadecanoyl -> H+ + ocdca + Glycerophosphoglycerol in the cytosol. Lysophospholipase L2 (2-acylglycerophosphoglycerol, n-C18:0) (EC 3.1.1.5), no gene assigned.
- H2O + 2-Acyl-sn-glycero-3-phosphoglycerol octadec-11-enoyl -> H+ + Glycerophosphoglycerol + octadecenoate in the cytosol. Lysophospholipase L2 (2-acylglycerophosphoglycerol, n-C18:1) (EC 3.1.1.5), no gene assigned.
- ATP + L-Lysine + H+ + tRNA(Lys) -> PPi + AMP + L-Lysine-tRNA (Lys) in the cytosol. Lysyl-tRNA synthetase (EC 6.1.1.6), no gene assigned.
- H2O + two disacharide linked murein units, pentapeptide crosslinked tetrapeptide (A2pm->D-ala) (middle of chain) <-> Ala-Ala + two disacharide linked murein units, tripeptide crosslinked tetrapeptide (A2pm->D-ala) (middle of chain) in the cytosol. murein L,D-carboxypeptidase (murein5px4p) (periplasm) (EC 3.4.17.13), no gene assigned.
- H2O + two linked disacharide pentapeptide murein units (uncrosslinked, middle of chain) <-> Ala-Ala + two linked disacharide pentapeptide and tripeptide murein units (uncrosslinked, middle of chain) in the cytosol. murein L,D-carboxypeptidase (murein5p5p) (periplasm) (EC 3.4.17.13), no gene assigned.
- H2O + dIMP -> Phosphate + H+ + Deoxyinosine in the cytosol. 5'-nucleotidase (dIMP) (EC 3.1.3.5), no gene assigned.
- H2O + GTP -> H+ + Guanosine + Triphosphate in the cytosol. Nucleoside triphosphate tripolyhydrolase (EC 3.1.5.1), no gene assigned.
- ATP + Phosphate + H+ <-> ADP + PPi in the cytosol. polyphosphate kinase (EC 2.7.4.1), no gene assigned.
- NADH + H+ + L-Sorbose -> NAD + D-Gulitol in the cytosol. L-sorbitol dehydrogenase (L-sorbose-producing) (EC 1.1.1.14), no gene assigned.
- Amylose <-> Glycogen in the cytosol. 1,4-alpha-glucan branching enzyme (EC 2.4.1.18), no gene assigned.
- Phosphate + H+ + Glycogen <-> Glucose-1-phosphate + glycogen(n-1) in the cytosol. cpd00155 phosphorylase (EC 2.4.1.1), no gene assigned.
- Phosphate + H+ + branching glycogen <-> Glucose-1-phosphate + glycogen(n-1)branch in the cytosol. glycogen phosphorylase (EC 2.4.1.1), no gene assigned.
- ADPglucose + glycogen(n-1) <-> ADP + Glycogen in the cytosol. glycogen synthase (ADPGlc) (EC 2.4.1.21), no gene assigned.
- Glycogen <-> branching glycogen in the cytosol. 1,4-alpha-glucan branching enzyme (glycogen -> bglycogen) (EC 2.4.1.18), no gene assigned.
- NADH + L-Glutamyl 5-phosphate <-> NAD + Phosphate + L-Glutamate5-semialdehyde in the cytosol. glutamate-5-semialdehyde dehydrogenase (EC 1.2.1.41), no gene assigned.
- ATP + CoA + H+ + hexacosanoate -> PPi + AMP + Hexacosanoyl-CoA in the cytosol. fatty-acid--CoA ligase (n-C26:0), peroxisomal (EC 6.2.1.3), no gene assigned.
- ATP + CoA + H+ + tetracosanoate -> PPi + AMP + Lignoceroyl-CoA in the cytosol. fatty-acid--CoA ligase (n-C24:0), peroxisomal (EC 6.2.1.3), no gene assigned.
- H2O + Octadecynoyl-ACP -> H+ + ACP + octadecynoate in the cytosol. fatty-acyl-ACP hydrolase (EC 3.1.2.14), no gene assigned.
- ATP + CoA + H+ + octadecynoate -> PPi + AMP + Octadecynoyl-CoA in the cytosol. fatty-acid--CoA ligase (octadecynoate) (EC 6.2.1.3), no gene assigned.
- AIR -> Phosphate + Glycolaldehyde + Toxopyrimidine in the cytosol. 4-amino-5-hydroxymethyl-2-methylpyrimidine synthetase, no gene assigned.
- S-Adenosyl-L-methionine + Cytosine -> S-Adenosyl-homocysteine + H+ + 5-Methylcytosine in the cytosol. cytosine 5-methyltransferase (EC 2.1.1.37), no gene assigned.
- 2,3-Dihydroxy-3-methylvalerate -> H2O + (R)-2-Oxo-3-methylpentanoate in the cytosol. dihydroxy-acid dehydratase (2,3-dihydroxy-3-methylpentanoate) (EC 4.2.1.9), no gene assigned.
- Starch <-> Dextrin in the cytosol. alpha-amylase (EC 3.2.1.1), no gene assigned.
- H2O + 1,4-beta-D-Xylan <-> Xylose in the cytosol. xylan 1,4-beta-xylosidase (EC 3.2.1.37), no gene assigned.
- ATP + CoA + Fatty acid (Iso-C16:1) -> PPi + AMP + Iso-C16:1 CoA in the cytosol. fatty-acid--CoA ligase (Iso-C16:1) (EC 6.2.1.3), no gene assigned.
- ATP + CoA + Fatty acid (Anteiso-C17:1) -> PPi + AMP + Anteiso-C17:1 CoA in the cytosol. fatty-acid--CoA ligase (anteiso-C17:1) (EC 6.2.1.3), no gene assigned.
- ATP + CoA + Fatty acid (Iso-C17:1) -> PPi + AMP + Iso-C17:1 CoA in the cytosol. fatty-acid--CoA ligase (Iso-C17:1) (EC 6.2.1.3), no gene assigned.
- H2O + CMP + H+ -> NH3 + UMP in the cytosol. dCMP deaminase (CMP) (EC 3.5.4.12), no gene assigned.
- NAD + GTP -> NADP + GDP in the cytosol. NAD kinase (GTP) (EC 2.7.1.23), no gene assigned.
- NAD + dGTP -> NADP + dGDP in the cytosol. NAD kinase (dGTP) (EC 2.7.1.23), no gene assigned.
- NAD + TTP -> NADP + dTDP in the cytosol. NAD kinase (dTTP) (EC 2.7.1.23), no gene assigned.
- 45 CDPglycerol + N-Acetyl-beta-D-mannosaminyl-1,4-N-acetyl-D- glucosaminyldiphosphoundecaprenol -> 45 CMP + Prenol-45n teichoic acid in the cytosol. CDP-glycerol:poly(glycerophosphate) glycerophosphotransferase (EC 2.7.8.12), no gene assigned.
- 45 UDP-glucose + Prenol-45n teichoic acid -> 45 UDP + Prenol-45n teichoic acid-glucose substituted in the cytosol. Poly(glycerol-phosphate) alpha-glucosyltransferase (EC 2.4.1.52), no gene assigned.
- ATP + 1,2-Diisoheptadecanoyl-sn-glycerol -> ADP + 1,2-diisoheptadecanoyl-sn-glycerol 3-phosphate in the cytosol. isoheptadecanoyl-Diacylglycerol kinase (EC 2.7.1.107), no gene assigned.
- ATP + 1,2-Dianteisoheptadecanoyl-sn-glycerol -> ADP + 1,2-dianteisoheptadecanoyl-sn-glycerol 3-phosphate in the cytosol. anteisoheptadecanoyl-Diacylglycerol kinase (EC 2.7.1.107), no gene assigned.
- ATP + 1,2-Diisotetradecanoyl-sn-glycerol -> ADP + 1,2-diisotetradecanoyl-sn-glycerol 3-phosphate in the cytosol. isotetradecanoyl-Diacylglycerol kinase (EC 2.7.1.107), no gene assigned.
- ATP + 1,2-Diisopentadecanoyl-sn-glycerol -> ADP + 1,2-diisopentadecanoyl-sn-glycerol 3-phosphate in the cytosol. isopentadecanoyl-Diacylglycerol kinase (EC 2.7.1.107), no gene assigned.
- ATP + 1,2-Dianteisopentadecanoyl-sn-glycerol -> ADP + 1,2-dianteisopentadecanoyl-sn-glycerol 3-phosphate in the cytosol. anteisopentadecanoyl-Diacylglycerol kinase (EC 2.7.1.107), no gene assigned.
- ATP + 1,2-Diisohexadecanoyl-sn-glycerol -> ADP + 1,2-diisohexadecanoyl-sn-glycerol 3-phosphate in the cytosol. isohexadecanoyl-Diacylglycerol kinase (EC 2.7.1.107), no gene assigned.
- 24 CDPglycerol + Diglucosyl-1,2 dipalmitoylglycerol -> 24 CMP + Palmitoyllipoteichoic acid (n=24), linked, unsubstituted in the cytosol. palmitoyl-lipoteichoic acid synthesis (n=24), linked, unsubstituted (EC 2.7.8.12), no gene assigned.
- 24 UDP-glucose + Palmitoyllipoteichoic acid (n=24), linked, unsubstituted -> 24 UDP + Palmitoyllipoteichoic acid (n=24), linked, glucose substituted in the cytosol. palmitoyl-lipoteichoic acid synthesis (n=24), linked, glucose substituted (EC 2.4.1.52), no gene assigned.
- 24 CDPglycerol + Diglucosyl-1,2 dimyristoylglycerol -> 24 CMP + Myristoyllipoteichoic acid (n=24), linked, unsubstituted in the cytosol. myristoyl-lipoteichoic acid synthesis (n=24), linked, unsubstituted (EC 2.7.8.12), no gene assigned.
- 24 UDP-glucose + Myristoyllipoteichoic acid (n=24), linked, unsubstituted -> 24 UDP + Myristoyllipoteichoic acid (n=24), linked, glucose substituted in the cytosol. myristoyl-lipoteichoic acid synthesis (n=24), linked, glucose substituted (EC 2.4.1.52), no gene assigned.
- 24 CDPglycerol + Diglucosyl-1,2 distearoylglycerol -> 24 CMP + Stearoyllipoteichoic acid (n=24), linked, unsubstituted in the cytosol. stearoyl-lipoteichoic acid synthesis (n=24), linked, unsubstituted (EC 2.7.8.12), no gene assigned.
- 24 UDP-glucose + Stearoyllipoteichoic acid (n=24), linked, unsubstituted -> 24 UDP + Stearoyllipoteichoic acid (n=24), linked, glucose substituted in the cytosol. stearoyl-lipoteichoic acid synthesis (n=24), linked, glucose substituted (EC 2.4.1.52), no gene assigned.
- 24 CDPglycerol + Diglucosyl-1,2 diisoheptadecanoylglycerol -> 24 CMP + Isoheptadecanoyllipoteichoic acid (n=24), linked, unsubstituted in the cytosol. isoheptadecanoyl-lipoteichoic acid synthesis (n=24), linked, unsubstituted (EC 2.7.8.12), no gene assigned.
- 24 UDP-glucose + Isoheptadecanoyllipoteichoic acid (n=24), linked, unsubstituted -> 24 UDP + Isoheptadecanoyllipoteichoic acid (n=24), linked, glucose substituted in the cytosol. isoheptadecanoyl-lipoteichoic acid synthesis (n=24), linked, glucose substituted (EC 2.4.1.52), no gene assigned.
- 24 CDPglycerol + Diglucosyl-1,2 dianteisoheptadecanoylglycerol -> 24 CMP + Anteisoheptadecanoyllipoteichoic acid (n=24), linked, unsubstituted in the cytosol. anteisoheptadecanoyl-lipoteichoic acid synthesis (n=24), linked, unsubstituted (EC 2.7.8.12), no gene assigned.
- 24 UDP-glucose + Anteisoheptadecanoyllipoteichoic acid (n=24), linked, unsubstituted -> 24 UDP + Anteisoheptadecanoyllipoteichoic acid (n=24), linked, glucose substituted in the cytosol. anteisoheptadecanoyl-lipoteichoic acid synthesis (n=24), linked, glucose substituted (EC 2.4.1.52), no gene assigned.
- 24 CDPglycerol + Diglucosyl-1,2 diisotetradecanoylglycerol -> 24 CMP + Isotetradecanoyllipoteichoic acid (n=24), linked, unsubstituted in the cytosol. isotetradecanoyl-lipoteichoic acid synthesis (n=24), linked, unsubstituted (EC 2.7.8.12), no gene assigned.
- 24 UDP-glucose + Isotetradecanoyllipoteichoic acid (n=24), linked, unsubstituted -> 24 UDP + Isotetradecanoyllipoteichoic acid (n=24), linked, glucose substituted in the cytosol. isotetradecanoyl-lipoteichoic acid synthesis (n=24), linked, glucose substituted (EC 2.4.1.52), no gene assigned.
- 24 CDPglycerol + Diglucosyl-1,2 diisopentadecanoylglycerol -> 24 CMP + Isopentadecanoyllipoteichoic acid (n=24), linked, unsubstituted in the cytosol. isopentadecanoyl-lipoteichoic acid synthesis (n=24), linked, unsubstituted (EC 2.7.8.12), no gene assigned.
- 24 UDP-glucose + Isopentadecanoyllipoteichoic acid (n=24), linked, unsubstituted -> 24 UDP + Isopentadecanoyllipoteichoic acid (n=24), linked, glucose substituted in the cytosol. isopentadecanoyl-lipoteichoic acid synthesis (n=24), linked, glucose substituted (EC 2.4.1.52), no gene assigned.
- 24 CDPglycerol + Diglucosyl-1,2 dianteisopentadecanoylglycerol -> 24 CMP + Anteisopentadecanoyllipoteichoic acid (n=24), linked, unsubstituted in the cytosol. anteisopentadecanoyl-lipoteichoic acid synthesis (n=24), linked, unsubstituted (EC 2.7.8.12), no gene assigned.
- 24 UDP-glucose + Anteisopentadecanoyllipoteichoic acid (n=24), linked, unsubstituted -> 24 UDP + Anteisopentadecanoyllipoteichoic acid (n=24), linked, glucose substituted in the cytosol. anteisopentadecanoyl-lipoteichoic acid synthesis (n=24), linked, glucose substituted (EC 2.4.1.52), no gene assigned.
- 24 CDPglycerol + Diglucosyl-1,2 diisohexadecanoylglycerol -> 24 CMP + Isohexadecanoyllipoteichoic acid (n=24), linked, unsubstituted in the cytosol. isohexadecanoyl-lipoteichoic acid synthesis (n=24), linked, unsubstituted (EC 2.7.8.12), no gene assigned.
- 24 UDP-glucose + Isohexadecanoyllipoteichoic acid (n=24), linked, unsubstituted -> 24 UDP + Isohexadecanoyllipoteichoic acid (n=24), linked, glucose substituted in the cytosol. isohexadecanoyl-lipoteichoic acid synthesis (n=24), linked, glucose substituted (EC 2.4.1.52), no gene assigned.
- ATP + CoA + H+ + fa1 -> PPi + AMP + Iso-C14:0 CoA in the cytosol. fatty-acid--CoA ligase (Iso-C14:0) (EC 6.2.1.3), no gene assigned.
- ATP + CoA + H+ + fa4 -> PPi + AMP + Anteiso-C15:0 CoA in the cytosol. fatty-acid--CoA ligase (anteiso-C15:0) (EC 6.2.1.3), no gene assigned.
- ATP + CoA + H+ + fa3 -> PPi + AMP + Iso-C15:0 CoA in the cytosol. fatty-acid--CoA ligase (Iso-C15:0) (EC 6.2.1.3), no gene assigned.
- ATP + CoA + H+ + fa6 -> PPi + AMP + Iso-C16:0 CoA in the cytosol. fatty-acid--CoA ligase (Iso-C16:0) (EC 6.2.1.3), no gene assigned.
- ATP + CoA + H+ + fa12 -> PPi + AMP + Anteiso-C17:0 CoA in the cytosol. fatty-acid--CoA ligase (anteiso-C17:0) (EC 6.2.1.3), no gene assigned.
- ATP + CoA + H+ + fa11 -> PPi + AMP + Iso-C17:0 CoA in the cytosol. fatty-acid--CoA ligase (Iso-C17:0) (EC 6.2.1.3), no gene assigned.
- S-Adenosyl-L-methionine + tRNA guanine -> S-Adenosyl-homocysteine + H+ + tRNA containing N1-methylguanine in the cytosol. S-Adenosyl-L-methionine:tRNA (guanine-N1-)-methyltransferase (EC 2.1.1.31), no gene assigned.
- S-Adenosyl-L-methionine + tRNA guanine -> S-Adenosyl-homocysteine + tRNA containing N7-methylguanine in the cytosol. S-Adenosyl-L-methionine:tRNA (guanine-N7-)-methyltransferase (EC 2.1.1.33), no gene assigned.
- Fe2+ + Protoporphyrin <-> Heme + 2 H+ in the cytosol. ferrochelatase, no gene assigned.
- PPi + AICAR <-> PRPP + C04051 in the cytosol. adenine phosphoribosyltransferase (EC 2.4.2.7), no gene assigned.
- H2O + Crotonyl-CoA <-> 3-Hydroxybutyryl-CoA in the cytosol. 3-Hydroxybutyryl-CoA-hydratase, no gene assigned.
- NAD + 3-Hydroxybutyryl-CoA <-> NADH + H+ + Acetoacetyl-CoA in the cytosol. 3-Hydroxybutyryl-CoA-reductase, no gene assigned.
- NADP + H+ + ferrodoxin (reduced form 4:2) <-> NADPH + ferrodoxin (oxidized form 4:2) in the cytosol. ferredoxin-NADP reductase (EC 1.18.1.2), no gene assigned.
- L-Proline + Ubiquinone-8 -> H+ + 1-Pyrroline-5-carboxylate + Ubiquinol-8 in the cytosol. proline oxidase (EC 1.5.1.2), no gene assigned.
- 2 Undecaprenyl-diphospho-N-acetylmuramoyl--N-acetylglucosamine-L-ala-D-glu-meso-2-6-diaminopimeloyl-D-ala-D-ala -> 2 H+ + 2 Bactoprenyl diphosphate + two linked disacharide pentapeptide murein units (uncrosslinked, middle of chain) in the cytosol. Peptidoglycan subunit synthesis, no gene assigned.
- ATP + N-Acetyl-D-hexosamine <-> ADP + N-Acetyl-alpha-D-hexosamine 1-phosphate in the cytosol. ATP:N-acetyl-D-hexosamine 1-phosphotransferase (EC 2.7.1.162), no gene assigned.
- ATP + tRNA uridine + C15812 <-> PPi + AMP + C15811 + tRNA containing s2U in the cytosol. [enzyme]-S-sulfanylcysteine:tRNA-uridine sulfurtransferase(ATP-hydrolysing) (EC 2.8.1.4), no gene assigned.
- AMP + Cytochrome c3+ + Selenite -> 2 H+ + Cytochrome c2+ + Adenylylselenate in the cytosol. AMP,sulfite:(acceptor) oxidoreductase (EC 1.8.99.2), no gene assigned.
- 2 Cytochrome c2+ + Adenylylselenate -> AMP + 2 Cytochrome c3+ + Selenite in the cytosol. AMP,sulfite:(acceptor) oxidoreductase (EC 1.8.99.2), no gene assigned.
- ATP + Protein tyrosine -> ADP + Protein tyrosine phosphate in the cytosol. ATP:[protein]-L-tyrosine O-phosphotransferase (receptor-type) (EC 2.7.10.1, 2.7.10.2, 2.7.12.1, 2.7.12.2), no gene assigned.
- H2O + Protein tyrosine phosphate -> Phosphate + H+ + Protein tyrosine in the cytosol. Protein-tyrosine-phosphate phosphohydrolase (EC 3.1.3.48), no gene assigned.